Organism: Sphingomonas aracearum. Proteins placed by automatic annotation (unreviewed entries).

Sub-pathway: L-threonine from L-aspartate
Step 1 of 5: aspartate kinase (EC 2.7.2.4). Genes: DVW87_13115 (A0A369VTZ2)
  L-aspartate + ATP = 4-phospho-L-aspartate + ADP [RHEA:23776]
Step 2 of 5: aspartate-semialdehyde dehydrogenase (EC 1.2.1.11). Genes: asd (DVW87_00545, A0A369VV95)
  L-aspartate 4-semialdehyde + phosphate + NADP(+) = 4-phospho-L-aspartate + NADPH + H(+) [RHEA:24284]
Step 4 of 5: homoserine kinase (EC 2.7.1.39). Genes: thrB (DVW87_09965, A0A369VWU9)
  L-homoserine + ATP = O-phospho-L-homoserine + ADP + H(+) [RHEA:13985]
Step 5 of 5: threonine synthase (EC 4.2.3.1). Genes: DVW87_13015 (A0A369VR69)
  O-phospho-L-homoserine + H2O = L-threonine + phosphate [RHEA:10840]

Not placed at a step:
Other members. Genes: DVW87_05110 (A0A369VZH2)

Pathway: L-threonine biosynthesis (amino-acid biosynthesis) in Sphingomonas aracearum.
